DNA damage response > nucleotide excision repair (NER)
Prasinoderma coloniale, MapMan bin assignment (PLAZA 5.0)

Identifier: 14.6
Parent bin: DNA damage response
Child terms with annotated genes: DNA damage response > nucleotide excision repair (NER) > global genome nucleotide excision repair (GG-NER) (4); DNA damage response > nucleotide excision repair (NER) > transcription-coupled nucleotide excision repair (TC-NER) (3); DNA damage response > nucleotide excision repair (NER) > multi-functional TFIIh complex (9); DNA damage response > nucleotide excision repair (NER) > XPF-ERCC1 DNA repair endonuclease complex (2); DNA damage response > nucleotide excision repair (NER) > DNA repair endonuclease (XPG) (1)

DNA damage response > nucleotide excision repair (NER) > global genome nucleotide excision repair (GG-NER) (4):
- PRCOL_00001710
- PRCOL_00002935
- PRCOL_00006616
- PRCOL_00006815

DNA damage response > nucleotide excision repair (NER) > transcription-coupled nucleotide excision repair (TC-NER) (3):
PRCOL_00002749 PRCOL_00002023 PRCOL_00006245

DNA damage response > nucleotide excision repair (NER) > multi-functional TFIIh complex (9):
PRCOL_00002163, PRCOL_00002595, PRCOL_00005856, PRCOL_00001395, PRCOL_00001151, PRCOL_00001787, PRCOL_00003562, PRCOL_00004489, PRCOL_00005759

DNA damage response > nucleotide excision repair (NER) > XPF-ERCC1 DNA repair endonuclease complex (2):
PRCOL_00003423, PRCOL_00000830

DNA damage response > nucleotide excision repair (NER) > DNA repair endonuclease (XPG) (1):
- PRCOL_00006730
